A KEGG organism pathway
Organism: Coprococcus sp. ART55/1 (Prokaryotes > Bacteria > Clostridia > Coprococcus)
The steps and any description are KEGG's general ones. This genome's genes are matched to them by orthology.

Reaction sequence 1 (genes listed for only part of it):
1. L-Glutamyl-tRNA(Glu) => (S)-4-Amino-5-oxopentanoate. Reaction R04109. No gene is listed for this step.
2. (S)-4-Amino-5-oxopentanoate => 5-Aminolevulinate. 5-Aminolevulinate <=> (S)-4-Amino-5-oxopentanoate (R02272, EC 5.4.3.8). Catalysed by glutamate-1-semialdehyde 2,1-aminomutase: CCU_23450.
3. 5-Aminolevulinate => Porphobilinogen. 2 5-Aminolevulinate <=> Porphobilinogen + 2 H2O (R00036, EC 4.2.1.24). Catalysed by porphobilinogen synthase: CCU_23440.
4. Porphobilinogen => Hydroxymethylbilane. 4 Porphobilinogen + H2O <=> Hydroxymethylbilane + 4 Ammonia (R00084, EC 2.5.1.61). Catalysed by hydroxymethylbilane synthase: CCU_23420.
5. Hydroxymethylbilane => Uroporphyrinogen III. Hydroxymethylbilane <=> Uroporphyrinogen III + H2O (R03165, EC 4.2.1.75). Catalysed by uroporphyrinogen III methyltransferase / synthase: CCU_23430.
6. Uroporphyrinogen III => Precorrin 2. 2 S-Adenosyl-L-methionine + Uroporphyrinogen III <=> 2 S-Adenosyl-L-homocysteine + Precorrin 2 (R03194, EC 2.1.1.107). Catalysed by uroporphyrinogen III methyltransferase / synthase: CCU_23430.
7. Precorrin 2 => Sirohydrochlorin. Precorrin 2 + NAD+ <=> Sirohydrochlorin + NADH + H+ (R03947, EC 1.3.1.76). Catalysed by precorrin-2 dehydrogenase: CCU_23410, CCU_24810.
8. Sirohydrochlorin => Siroheme. Reaction R02864. No gene is listed for this step.

Further reactions:
* L-Glutamate => L-Glutamyl-tRNA(Glu). tRNA(Glu) + L-Glutamate + ATP <=> L-Glutamyl-tRNA(Glu) + Diphosphate + AMP (R05578, EC 6.1.1.17). Catalysed by glutamyl-tRNA synthetase: CCU_13600.
* L-Threonine O-3-phosphate => D-1-Aminopropan-2-ol O-phosphate. L-Threonine O-3-phosphate <=> D-1-Aminopropan-2-ol O-phosphate + CO2 (R06530, EC 4.1.1.81). Catalysed by threonine-phosphate decarboxylase: CCU_17260.

Name of this pathway: Porphyrin metabolism - Coprococcus sp. ART55/1
KEGG pathway coo00860
Class: Metabolism > Metabolism of cofactors and vitamins

Porphyrins are a group of chemical compounds with the backbone ring structure consisting of four linked pyrrole units. Metal complexes of porphyrins, as well as those of corrinoids with the one-carbon shorter ring structure, play important biological roles. They include iron-containing heme, magnesium-containing chlorophyll, nickel-containing coenzyme F430 and cobalt-containing cobamide (such as vitamin B12 coenzyme) as shown in this map.
